One subsystem of EMBL GEMs Citreicella thiooxidans DSM 10146, a genome-scale metabolic model of Citreicella thiooxidans DSM 10146: 4 reactions and 3 genes.
The model file names no subsystems; reactions are grouped by the subsystem or pathway that their identifiers have in BiGG, VMH, KEGG or MetaCyc, so a group may be only a fragment of its pathway.

1. Adenosine 5'-phosphosulfate reductase;, EC 1.8.4.10
   Adenosine 5'-phosphosulfate + Reduced thioredoxin → AMP + 2 H+ + Sulfite + Oxidized thioredoxin  (cytosol)
   Genes: WP_089961252.1 or WP_089963729.1

2. Sulfite reductase (ferredoxin dependent)
   8 H+ + Sulfite + 3 Ferredoxin (reduced form 4:2) → 3 H2O + Hydrogen sulfide + 3 Ferredoxin (oxidized form 4:2)  (cytosol)

3. FMNH2 dependent monooxygenase
   Reduced FMN + O2 + Taurine → Aminoacetaldehyde + FMN + H+ + H2O + Sulfite  (cytosol)

4. Aminoacetaldehyde oxidation
   Aminoacetaldehyde + H2O + NAD+ → Glycine + 2 H+ + NADH  (cytosol)
   Genes: adh

Genes: adh, WP_089961252.1, WP_089963729.1

Subsystem: Sulfur metabolism